A KEGG organism pathway
Organism: Listeria ivanovii subsp. ivanovii PAM 55 (Prokaryotes > Bacteria > Bacilli > Listeria)
Genes are placed on KEGG's reference pathway by orthology. The organism may not use every step.

[Reaction sequence 1 (genes listed for only part of it)]
Step 1: L-Aspartate => 4-Phospho-L-aspartate. ATP + L-Aspartate <=> ADP + 4-Phospho-L-aspartate (R00480, EC 2.7.2.4). Catalysed by aspartate kinase: LIV_1172, LIV_1395.
Step 2: 4-Phospho-L-aspartate => L-Aspartate 4-semialdehyde. L-Aspartate 4-semialdehyde + Orthophosphate + NADP+ <=> 4-Phospho-L-aspartate + NADPH + H+ (R02291, EC 1.2.1.11). Catalysed by aspartate-semialdehyde dehydrogenase: LIV_1396.
Step 3: L-Aspartate 4-semialdehyde <=> L-Homoserine. L-Homoserine + NAD+ <=> L-Aspartate 4-semialdehyde + NADH + H+ (R01773, EC 1.1.1.3). Catalysed by homoserine dehydrogenase: hom (LIV_2457). Alternatively: L-Homoserine + NADP+ <=> L-Aspartate 4-semialdehyde + NADPH + H+ (R01775, EC 1.1.1.3). Catalysed by homoserine dehydrogenase: hom.
Step 4: L-Homoserine <=> O-Succinyl-L-homoserine. Succinyl-CoA + L-Homoserine <=> CoA + O-Succinyl-L-homoserine (R01777, EC 2.3.1.46). Catalysed by homoserine O-acetyltransferase/O-succinyltransferase: LIV_0524.
Step 5: O-Succinyl-L-homoserine => L-Cystathionine. O-Succinyl-L-homoserine + L-Cysteine <=> L-Cystathionine + Succinate (R03260, EC 2.5.1.48). Catalysed by cystathionine gamma-synthase: LIV_1655.
Step 6: From the product of step 3: L-Homoserine => O-Phospho-L-homoserine. ATP + L-Homoserine <=> ADP + O-Phospho-L-homoserine (R01771, EC 2.7.1.39). Catalysed by homoserine kinase: thrB (LIV_2455).
Step 7: O-Phospho-L-homoserine => L-Cystathionine. Reaction R13363. No gene is listed for this step.
Step 8: L-Cystathionine => L-Homocysteine. L-Cystathionine + H2O <=> L-Homocysteine + Ammonia + Pyruvate (R01286, EC 4.4.1.13). Catalysed by cysteine-S-conjugate beta-lyase: LIV_1654; cysteine-S-conjugate beta-lyase: LIV_2281.
Step 9: L-Homocysteine => L-Methionine. 5-Methyltetrahydrofolate + L-Homocysteine <=> Tetrahydrofolate + L-Methionine (R00946, EC 2.1.1.13). Catalysed by methionine synthase / methylenetetrahydrofolate reductase (NADH): LIV_1653. Alternatively: 5-Methyltetrahydropteroyltri-L-glutamate + L-Homocysteine <=> Tetrahydropteroyltri-L-glutamate + L-Methionine (R04405, EC 2.1.1.14). Catalysed by 5-methyltetrahydropteroyltriglutamate--homocysteine methyltransferase: LIV_1656.

[Reaction sequence 2]
Step 1: L-Serine <=> O-Acetyl-L-serine. L-Serine + Acetyl-CoA <=> O-Acetyl-L-serine + CoA (R00586, EC 2.3.1.30). Catalysed by serine O-acetyltransferase: cysE (LIV_0215).
Step 2: O-Acetyl-L-serine + Hydrogen sulfide => L-Cysteine. O-Acetyl-L-serine + Hydrogen sulfide <=> L-Cysteine + Acetate (R00897, EC 2.5.1.47). Catalysed by cysteine synthase: cysK (LIV_0193).

[Reaction sequence 3 (genes listed for only part of it)]
Step 1: L-Methionine => S-Adenosyl-L-methionine. Orthophosphate + Diphosphate + S-Adenosyl-L-methionine <=> ATP + L-Methionine + H2O (R00177, EC 2.5.1.6). Catalysed by S-adenosylmethionine synthetase: metK (LIV_1640).
Step 2: S-Adenosyl-L-methionine => S-Adenosyl-L-homocysteine. Reaction R10404. No gene is listed for this step.
Step 3: S-Adenosyl-L-homocysteine => S-Ribosyl-L-homocysteine. S-Adenosyl-L-homocysteine + H2O <=> S-Ribosyl-L-homocysteine + Adenine (R00194, EC 3.2.2.9). Catalysed by adenosylhomocysteine nucleosidase: LIV_1450.
Step 4: S-Ribosyl-L-homocysteine => L-Homocysteine. S-Ribosyl-L-homocysteine <=> (S)-4,5-Dihydroxypentane-2,3-dione + L-Homocysteine (R01291, EC 4.4.1.21). Catalysed by S-ribosylhomocysteine lyase: LIV_1241.
Step 5: L-Homocysteine => L-Cystathionine. Reaction R10305. No gene is listed for this step.
Step 6: L-Cystathionine <=> L-Cysteine. Reaction R01001. No gene is listed for this step.

[Further reactions]
5'-Methylthioadenosine => 5-Methylthio-D-ribose. 5'-Methylthioadenosine + H2O <=> Adenine + 5-Methylthio-D-ribose (R01401, EC 3.2.2.9). Catalysed by adenosylhomocysteine nucleosidase: LIV_1450.
4-Methylthio-2-oxobutanoic acid <=> L-Methionine. L-Glutamine + 4-Methylthio-2-oxobutanoic acid <=> 2-Oxoglutaramate + L-Methionine (R12507, EC 2.6.1.117). Catalysed by L-glutamine---4-(methylsulfanyl)-2-oxobutanoate aminotransferase: LIV_0263.
Methanethiol => L-Methionine. O-Acetyl-L-homoserine + Methanethiol <=> L-Methionine + Acetate (R00651, EC 2.5.1.49). Catalysed by O-acetylhomoserine (thiol)-lyase: LIV_0525.
L-Homoserine => O-Acetyl-L-homoserine. Acetyl-CoA + L-Homoserine <=> CoA + O-Acetyl-L-homoserine (R01776, EC 2.3.1.31). Catalysed by homoserine O-acetyltransferase/O-succinyltransferase: LIV_0524.
O-Acetyl-L-homoserine => L-Homocysteine. O-Acetyl-L-homoserine + Hydrogen sulfide <=> L-Homocysteine + Acetate (R01287, EC 2.5.1.49). Catalysed by O-acetylhomoserine (thiol)-lyase: LIV_0525.
O-Acetyl-L-homoserine => L-Homocysteine. O-Acetyl-L-homoserine + Thiosulfate + Thioredoxin + H+ <=> L-Homocysteine + Sulfite + Thioredoxin disulfide + Acetate (R02026). Catalysed by cystathionine gamma-synthase: LIV_1655; O-acetylhomoserine (thiol)-lyase: LIV_0525.
O-Acetyl-L-homoserine => L-Cystathionine. O-Acetyl-L-homoserine + L-Cysteine <=> L-Cystathionine + Acetate (R03217, EC 2.5.1.48). Catalysed by cystathionine gamma-synthase: LIV_1655.
O-Succinyl-L-homoserine => 2-Oxobutanoate. O-Succinyl-L-homoserine + H2O <=> 2-Oxobutanoate + Succinate + Ammonia (R00999, EC 2.5.1.48). Catalysed by cystathionine gamma-synthase: LIV_1655.
2-Oxobutanoate <=> (S)-2-Aminobutanoate. (S)-2-Aminobutanoate + 2-Oxoglutarate <=> 2-Oxobutanoate + L-Glutamate (R10991, EC 2.6.1.42). Catalysed by branched-chain amino acid aminotransferase: LIV_0925.
O-Succinyl-L-homoserine => L-Homocysteine. O-Succinyl-L-homoserine + Hydrogen sulfide <=> L-Homocysteine + Succinate (R01288, EC 2.5.1.48). Catalysed by cystathionine gamma-synthase: LIV_1655.
L-Cysteine <=> Pyruvate. L-Cysteine + H2O <=> Hydrogen sulfide + Pyruvate + Ammonia (R00782, EC 4.4.1.13). Catalysed by cysteine-S-conjugate beta-lyase: LIV_1654; cysteine-S-conjugate beta-lyase: LIV_2281.
3-Sulfino-L-alanine => 3-Sulfinylpyruvate. 3-Sulfino-L-alanine + 2-Oxoglutarate <=> 3-Sulfinylpyruvate + L-Glutamate (R02619, EC 2.6.1.1). Catalysed by aspartate aminotransferase: aspB (LIV_1877).
Mercaptopyruvate => 3-Mercaptolactate. 3-Mercaptolactate + NAD+ <=> Mercaptopyruvate + NADH + H+ (R03104, EC 1.1.1.27). Catalysed by L-lactate dehydrogenase: ldh (LIV_0180), LIV_1490, LIV_1642.
L-Cysteine <=> Mercaptopyruvate. L-Cysteine + 2-Oxoglutarate <=> Mercaptopyruvate + Glutamate (R00896, EC 2.6.1.1). Catalysed by aspartate aminotransferase: aspB.
L-Cysteate <=> 3-Sulfopyruvate. L-Cysteate + 2-Oxoglutarate <=> 3-Sulfopyruvate + L-Glutamate (R02433, EC 2.6.1.1). Catalysed by aspartate aminotransferase: aspB.
L-Cystine => Thiocysteine. L-Cystine + H2O <=> Pyruvate + Ammonia + Thiocysteine (R02408, EC 4.4.1.13). Catalysed by cysteine-S-conjugate beta-lyase: LIV_1654; cysteine-S-conjugate beta-lyase: LIV_2281.
L-Serine => Dehydroalanine. L-Serine <=> Dehydroalanine + H2O (R00590, EC 4.3.1.17). Catalysed by L-serine dehydratase: LIV_1788, LIV_1789.
O-Phospho-L-serine <=> 3-Phosphonooxypyruvate. O-Phospho-L-serine + 2-Oxoglutarate <=> 3-Phosphonooxypyruvate + L-Glutamate (R04173, EC 2.6.1.52). Catalysed by phosphoserine aminotransferase: serC (LIV_2758).
3-Phosphonooxypyruvate <=> 3-Phospho-D-glycerate. 3-Phospho-D-glycerate + NAD+ <=> 3-Phosphonooxypyruvate + NADH + H+ (R01513, EC 1.1.1.95). Catalysed by D-3-phosphoglycerate dehydrogenase / 2-oxoglutarate reductase: LIV_2757.
O-Phospho-L-serine => L-Cysteine. O-Phospho-L-serine + Hydrogen sulfide <=> L-Cysteine + Orthophosphate (R07274, EC 2.5.1.47). Catalysed by cysteine synthase: cysK.
L-Methionine S-oxide => L-Methionine. L-Methionine + Thioredoxin disulfide + H2O <=> L-Methionine S-oxide + Thioredoxin (R02025, EC 1.8.4.14). Catalysed by L-methionine (R)-S-oxide reductase: LIV_1552.

This pathway is Cysteine and methionine metabolism - Listeria ivanovii subsp. ivanovii PAM 55.
KEGG pathway liv00270
Class: Metabolism > Amino acid metabolism

[Modules complete in this genome]
Cysteine biosynthesis, serine => cysteine (M00021)
Methionine biosynthesis, aspartate => homoserine => methionine (M00017)
